Prephenate biosynthesis in Sistotremastrum niveocremeum HHB9708

Class: Metabolic intermediate biosynthesis. Proteins placed by automatic annotation (unreviewed entries).

Sub-pathway: prephenate from chorismate
Step 1 of 1: chorismate mutase (EC 5.4.99.5). Genes: SISNIDRAFT_498246 (A0A164NLZ5), SISNIDRAFT_440858 (A0A164V2D7)
  chorismate = prephenate [RHEA:13897]
